Organism: Mus musculus
Category: Metabolite Pathway / Disease

Description
2-Methyl-3-hydroxybutyryl CoA dehydrogenase deficiency (Hydroxyl-CoA dehydrogenase deficiency; MHBD) is a rare inborn disease of metabolism caused by a mutation in the HSD17B10 gene which codes for 3-hydroxyacyl-CoA dehydrogenase type-2. A deficiency in this enzyme results in accumulation of L-lactic acid in blood, spinal fluid, and urine; 2-ethylhydracrylic acid, 2-methyl-3-hydroxybutyric acid, and tiglylglycine in urine. Symptoms include cerebal atrophy, motor and mental retardation, overactivity and behavior issues, seizures and progressive neurological defects leading to early death. Treatment includes a high carbohydrate and low protein diet.

Reactions
1. Oxoglutaric acid + (S)-beta-Aminoisobutyric acid <=> L-Glutamic acid + (S)-Methylmalonic acid semialdehyde; enzyme: 4-aminobutyrate aminotransferase, mitochondrial (Abat); in Mitochondrion
2. Water + (S)-Methylmalonic acid semialdehyde + Oxygen => Methylmalonic acid + Hydrogen peroxide; in Mitochondrion
3. Methylmalonic acid => R-Methylmalonyl-CoA; in Mitochondrion
4. R-Methylmalonyl-CoA => Succinyl-CoA; enzyme: Methylmalonyl-CoA mutase, mitochondrial; EC 5.4.99.2; in Mitochondrion
5. NAD + Water + (S)-Methylmalonic acid semialdehyde => Methylmalonic acid + NADH; enzyme: Aldehyde dehydrogenase, mitochondrial (Aldh16a1); EC 1.2.1.3; in Mitochondrion
6. NAD + Water + (S)-Methylmalonic acid semialdehyde + Coenzyme A => Propionyl-CoA + Hydrogen carbonate + NADH; enzyme: Methylmalonate-semialdehyde dehydrogenase [acylating], mitochondrial (Aldh7a1); in Mitochondrion
7. Adenosine triphosphate + Propionyl-CoA + Hydrogen carbonate => S-Methylmalonyl-CoA + Adenosine diphosphate + Phosphate; enzyme: Propionyl-CoA carboxylase beta chain, mitochondrial (Pccb), Pyruvate carboxylase, mitochondrial (Pc); EC 6.4.1.3; in Mitochondrion
8. S-Methylmalonyl-CoA => R-Methylmalonyl-CoA; EC 5.1.99.1; in Mitochondrion
9. Oxoglutaric acid + L-Isoleucine => 3-Methyl-2-oxovaleric acid + L-Glutamic acid; EC 2.6.1.42; in Cytosol
10. Oxoglutaric acid + L-Valine => α-Ketoisovaleric acid + L-Glutamic acid; EC 2.6.1.42; in Cytosol
11. Oxoglutaric acid + L-Leucine => Ketoleucine + L-Glutamic acid; EC 2.6.1.42; in Cytosol
12. 3-Hydroxyisovaleryl-CoA => Water + 3-Methylcrotonyl-CoA; enzyme: Enoyl-CoA hydratase, mitochondrial (Echs1); EC 4.2.1.17; in Mitochondrion
13. Adenosine triphosphate + 3-Methylcrotonyl-CoA + Hydrogen carbonate => 3-Methylglutaconyl-CoA + Adenosine diphosphate; enzyme: Propionyl-CoA carboxylase beta chain, mitochondrial (Pccb), Pyruvate carboxylase, mitochondrial (Pc); EC 6.4.1.4; in Cytosol
14. Water + 3-Methylglutaconyl-CoA => 3-Hydroxy-3-methylglutaryl-CoA; EC 4.2.1.18; in Mitochondrion
15. 3-Hydroxy-3-methylglutaryl-CoA => Acetyl-CoA; enzyme: Hydroxymethylglutaryl-CoA lyase, mitochondrial (Hmgcl); EC 4.1.3.4; in Mitochondrion
16. 2 Acetyl-CoA => Acetoacetyl-CoA + Coenzyme A; enzyme: Acetyl-CoA acetyltransferase, mitochondrial; EC 2.3.1.9; in Mitochondrion
17. Acetoacetyl-CoA + Water + Acetyl-CoA => Coenzyme A + 3-Hydroxy-3-methylglutaryl-CoA; enzyme: Hydroxymethylglutaryl-CoA synthase, mitochondrial (Hmgcs2); EC 2.3.3.10; in Mitochondrion
18. 3-Hydroxy-3-methylglutaryl-CoA => Acetoacetic acid; enzyme: Hydroxymethylglutaryl-CoA lyase, mitochondrial (Hmgcl); EC 4.1.3.4; in Mitochondrial Matrix
19. Succinyl-CoA + Acetoacetic acid => Acetoacetyl-CoA + Succinic acid; enzyme: Succinyl-CoA:3-ketoacid coenzyme A transferase 2B, mitochondrial (Oxct2b); EC 2.8.3.5; in Mitochondrion
20. Ketoleucine + Thiamine pyrophosphate => Carbon dioxide + 3-Methyl-1-hydroxybutyl-ThPP; enzyme: 2-oxoisovalerate dehydrogenase (Pdha2, Pdhb); EC 1.2.4.4; in Mitochondrion
21. 3-Methyl-1-hydroxybutyl-ThPP + Lipoamide => S-(3-Methylbutanoyl)-dihydrolipoamide-E; enzyme: Pyruvate dehydrogenase E1 component subunit beta, mitochondrial (Pdhb), Pyruvate dehydrogenase E1 component subunit alpha, testis-specific form, mitochondrial (Pdha2); EC 1.2.4.4; in Mitochondrial Matrix
22. S-(3-Methylbutanoyl)-dihydrolipoamide-E + Coenzyme A => Isovaleryl-CoA + Dihydrolipoamide; enzyme: Dihydrolipoyllysine-residue succinyltransferase component of 2-oxoglutarate dehydrogenase complex, mitochondrial (Dlst); EC 2.3.1.168; in Mitochondrion
23. electron-transfer flavoprotein + Isovaleryl-CoA => Reduced electron-transfer flavoprotein + 3-Methylcrotonyl-CoA; EC 1.3.8.4; in Mitochondrion
24. electron-transfer flavoprotein + Isovaleryl-CoA <=> Reduced electron-transfer flavoprotein + 3-Methylcrotonyl-CoA; enzyme: Medium-chain specific acyl-CoA dehydrogenase, mitochondrial (Acadm); EC 1.3.8.7; in Mitochondrion
25. Dihydrolipoamide [Mitochondrion] + NAD [Mitochondrion] => Lipoamide [Mitochondrion] + NADH [Mitochondrial Matrix] + Hydrogen Ion [Mitochondrion]; enzyme: Dihydrolipoyl dehydrogenase E3 (Txnrd2) in Mitochondrial Matrix; EC 1.8.1.4
26. Lipoamide => S-(2-Methylpropionyl)-dihydrolipoamide-E; enzyme: Pyruvate dehydrogenase E1 component subunit beta, mitochondrial (Pdhb), Pyruvate dehydrogenase E1 component subunit alpha, testis-specific form, mitochondrial (Pdha2); EC 1.2.4.4; in Mitochondrial Matrix
27. Coenzyme A + S-(2-Methylpropionyl)-dihydrolipoamide-E => Isobutyryl-CoA + Dihydrolipoamide; enzyme: Dihydrolipoyllysine-residue succinyltransferase component of 2-oxoglutarate dehydrogenase complex, mitochondrial (Dlst); EC 2.3.1.168; in Mitochondrion
28. Isobutyryl-CoA + electron-transfer flavoprotein => Reduced electron-transfer flavoprotein + Methacrylyl-CoA; enzyme: Short-chain specific acyl-CoA dehydrogenase, mitochondrial (Acads), Short/branched chain specific acyl-CoA dehydrogenase, mitochondrial (Acadsb); EC 1.3.8.1; in Mitochondrion
29. Water + Methacrylyl-CoA => (S)-3-Hydroxyisobutyryl-CoA; enzyme: Enoyl-CoA hydratase, mitochondrial (Echs1); EC 4.2.1.17; in Mitochondrion
30. Water + (S)-3-Hydroxyisobutyryl-CoA => Coenzyme A + (S)-3-Hydroxyisobutyric acid; EC 3.1.2.4; in Mitochondrion
31. NAD + (S)-3-Hydroxyisobutyric acid => (S)-Methylmalonic acid semialdehyde + Hydrogen Ion + NADH; enzyme: Enoyl-CoA hydratase, mitochondrial (Echs1); EC 1.1.1.31; in Mitochondrion
32. Isobutyryl-CoA + electron-transfer flavoprotein <=> Reduced electron-transfer flavoprotein + Methacrylyl-CoA; enzyme: Medium-chain specific acyl-CoA dehydrogenase, mitochondrial (Acadm); EC 1.3.8.7; in Mitochondrion
33. Lipoamide + 2-Methyl-1-hydroxypropyl-ThPP => Thiamine pyrophosphate + S-(2-Methylbutanoyl)-dihydrolipoamide; enzyme: Pyruvate dehydrogenase E1 component subunit beta, mitochondrial (Pdhb), Pyruvate dehydrogenase E1 component subunit alpha, testis-specific form, mitochondrial (Pdha2); EC 1.2.4.4; in Cytosol
34. α-Ketoisovaleric acid + Thiamine pyrophosphate => Carbon dioxide + 2-Methyl-1-hydroxypropyl-ThPP; enzyme: 2-oxoisovalerate dehydrogenase (Pdhb, Pdha2); EC 1.2.4.4; in Cytosol
35. 3-Methyl-1-hydroxybutyl-ThPP + 2-Methyl-1-hydroxypropyl-ThPP => Thiamine pyrophosphate; enzyme: Pyruvate dehydrogenase E1 component subunit beta, mitochondrial (Pdhb), Pyruvate dehydrogenase E1 component subunit alpha, testis-specific form, mitochondrial (Pdha2); EC 1.2.4.4; in Mitochondrial Matrix
36. 3-Methyl-2-oxovaleric acid + Thiamine pyrophosphate => Carbon dioxide + 2-Methyl-1-hydroxypropyl-ThPP; enzyme: 2-oxoisovalerate dehydrogenase (Pdha2, Pdhb); EC 1.2.4.4; in Mitochondrion
37. 2-Methyl-1-hydroxypropyl-ThPP => S-(2-Methylpropionyl)-dihydrolipoamide-E; enzyme: Pyruvate dehydrogenase E1 component subunit beta, mitochondrial (Pdhb), Pyruvate dehydrogenase E1 component subunit alpha, testis-specific form, mitochondrial (Pdha2); EC 1.2.4.4; in Mitochondrial Matrix
38. Coenzyme A + S-(2-Methylbutanoyl)-dihydrolipoamide => 2-Methylbutyryl-CoA + Dihydrolipoamide; enzyme: Dihydrolipoyllysine-residue succinyltransferase component of 2-oxoglutarate dehydrogenase complex, mitochondrial (Dlst); EC 2.3.1.168; in Mitochondrion
39. 2-Methylbutyryl-CoA + electron-transfer flavoprotein <=> Tiglyl-CoA + Reduced electron-transfer flavoprotein; enzyme: Medium-chain specific acyl-CoA dehydrogenase, mitochondrial (Acadm); EC 1.3.8.7; in Mitochondrion
40. Water + Tiglyl-CoA => 2-Methyl-3-hydroxybutyryl-CoA; enzyme: Enoyl-CoA hydratase, mitochondrial (Echs1); EC 4.2.1.17; in Mitochondrion
41. NAD + 2-Methyl-3-hydroxybutyryl-CoA <=> 2-Methylacetoacetyl-CoA + NADH; enzyme: 3-hydroxyacyl-CoA dehydrogenase type-2 (Hsd17b10); in Mitochondrion
42. Coenzyme A + 2-Methylacetoacetyl-CoA => Propionyl-CoA + Acetyl-CoA; enzyme: 3-ketoacyl-CoA thiolase, mitochondrial (Acaa2); EC 2.3.1.16; in Mitochondrion
43. 2-Methylbutyryl-CoA + electron-transfer flavoprotein => Tiglyl-CoA + Reduced electron-transfer flavoprotein; enzyme: Short/branched chain specific acyl-CoA dehydrogenase, mitochondrial (Acadsb), Short-chain specific acyl-CoA dehydrogenase, mitochondrial (Acads); EC 1.3.8.1; in Mitochondrion

Linked pathways
Pyrimidine Metabolism (SMP0000046) via (S)-beta-Aminoisobutyric acid; Citric Acid Cycle (SMP0000057) via Acetyl-CoA, Succinyl-CoA; Propanoate Metabolism (SMP0000016) via Propionyl-CoA

Proteins
Pyruvate carboxylase, mitochondrial (Pc, Q05920); Pyruvate dehydrogenase E1 component subunit beta, mitochondrial (Pdhb, Q9D051); Pyruvate dehydrogenase E1 component subunit alpha, testis-specific form, mitochondrial (Pdha2, P35487); Propionyl-CoA carboxylase beta chain, mitochondrial (Pccb, Q99MN9); Dihydrolipoyllysine-residue succinyltransferase component of 2-oxoglutarate dehydrogenase complex, mitochondrial (Dlst, Q9D2G2); Thioredoxin reductase 2, mitochondrial (Txnrd2, Q9JLT4); 3-hydroxyacyl-CoA dehydrogenase type-2 (Hsd17b10, O08756); 3-ketoacyl-CoA thiolase, mitochondrial (Acaa2, Q8BWT1); 4-aminobutyrate aminotransferase, mitochondrial (Abat, P61922); Enoyl-CoA hydratase, mitochondrial (Echs1, Q8BH95); Short-chain specific acyl-CoA dehydrogenase, mitochondrial (Acads, Q07417); Short/branched chain specific acyl-CoA dehydrogenase, mitochondrial (Acadsb, Q9DBL1); Medium-chain specific acyl-CoA dehydrogenase, mitochondrial (Acadm, P45952); Hydroxymethylglutaryl-CoA synthase, mitochondrial (Hmgcs2, P54869); Hydroxymethylglutaryl-CoA lyase, mitochondrial (Hmgcl, P38060); Alpha-aminoadipic semialdehyde dehydrogenase (Aldh7a1, Q9DBF1); Aldehyde dehydrogenase family 16 member A1 (Aldh16a1, Q571I9); Succinyl-CoA:3-ketoacid coenzyme A transferase 2B, mitochondrial (Oxct2b, Q9ESL0)

Metabolites
(S)-3-Hydroxyisobutyric acid; (S)-3-Hydroxyisobutyryl-CoA; (S)-Methylmalonic acid semialdehyde; (S)-beta-Aminoisobutyric acid; 2-Methyl-1-hydroxypropyl-ThPP; 2-Methyl-3-hydroxybutyryl-CoA; 2-Methylacetoacetyl-CoA; 2-Methylbutyryl-CoA; 3-Hydroxy-3-methylglutaryl-CoA; 3-Hydroxyisovaleryl-CoA; 3-Methyl-1-hydroxybutyl-ThPP; 3-Methyl-2-oxovaleric acid; 3-Methylcrotonyl-CoA; 3-Methylglutaconyl-CoA; Acetoacetic acid; Acetoacetyl-CoA; Acetyl-CoA; Adenosine diphosphate; Adenosine triphosphate; Carbon dioxide; Coenzyme A; Dihydrolipoamide; Hydrogen Ion; Hydrogen carbonate; Hydrogen peroxide; Isobutyryl-CoA; Isovaleryl-CoA; Ketoleucine; L-Glutamic acid; L-Isoleucine; L-Leucine; L-Valine; Lipoamide; Methacrylyl-CoA; Methylmalonic acid; NAD; NADH; Oxoglutaric acid; Oxygen; Phosphate; Propionyl-CoA; R-Methylmalonyl-CoA; Reduced electron-transfer flavoprotein; S-(2-Methylbutanoyl)-dihydrolipoamide; S-(2-Methylpropionyl)-dihydrolipoamide-E; S-(3-Methylbutanoyl)-dihydrolipoamide-E; S-Methylmalonyl-CoA; Succinic acid; Succinyl-CoA; Thiamine pyrophosphate; Tiglyl-CoA; Water; electron-transfer flavoprotein; α-Ketoisovaleric acid

References
PMID 12112118, PMID 12872843, PMID 16141072, PMID 15489334, PMID 18034455, PMID 1581363, PMID 9268726, PMID 2185014, PMID 8102917, PMID 8617516

Pathway: 2-Methyl-3-hydroxybutryl-CoA Dehydrogenase Deficiency (SMP0120439, PW121690)